Pectin degradation in Flavobacterium reichenbachii

Class: Glycan metabolism. Proteins placed by automatic annotation (unreviewed entries).

Sub-pathway: 2-dehydro-3-deoxy-D-gluconate from pectin
Step 1 of 5: pectinesterase (EC 3.1.1.11). Genes: IW19_21110 (A0A085ZG26), IW19_21800 (A0A085ZGF2)
  [(1->4)-alpha-D-galacturonosyl methyl ester](n) + n H2O = [(1->4)-alpha-D-galacturonosyl](n) + n methanol + n H(+) [RHEA:22380]
Step 4 of 5: 5-dehydro-4-deoxy-D-glucuronate isomerase (EC 5.3.1.17). Genes: kduI (IW19_21030, A0A085ZG10)
  5-dehydro-4-deoxy-D-glucuronate = 3-deoxy-D-glycero-2,5-hexodiulosonate [RHEA:23896]
